Organism: Pisum sativum
Source: MapMan bin assignment (PLAZA 5.0)

Carbamoyl phosphate synthetase heterodimer (2):
Psat5g063800, Psat5g277200

Aspartate transcarbamoylase (2):
Psat2g012520, Psat7g089200

Dihydroorotase (1):
Psat7g169200

Dihydroorotate dehydrogenase (1):
Psat6g233800

UMP synthase (2):
Psat0s1718g0040, Psat5g219440

CTP synthetase (4):
Psat1g130560, Psat4g111640, Psat4g185840, Psat6g163400

MapMan bin: Nucleotide metabolism > pyrimidines > de novo biosynthesis
Identifier: 6.2.1
Parent bin: Nucleotide metabolism > pyrimidines
Child terms with annotated genes: Nucleotide metabolism > pyrimidines > de novo biosynthesis > carbamoyl phosphate synthetase heterodimer (2); Nucleotide metabolism > pyrimidines > de novo biosynthesis > aspartate transcarbamoylase (2); Nucleotide metabolism > pyrimidines > de novo biosynthesis > dihydroorotase (1); Nucleotide metabolism > pyrimidines > de novo biosynthesis > dihydroorotate dehydrogenase (1); Nucleotide metabolism > pyrimidines > de novo biosynthesis > UMP synthase (2); Nucleotide metabolism > pyrimidines > de novo biosynthesis > CTP synthetase (4)
